Organism: Erigeron canadensis
Source: MapMan bin assignment (PLAZA 5.0)

Genes assigned to this bin (3):
- ECA236G2127
- ECA247G3882
- ECA248G1308

MapMan bin: Chromatin organisation > post-translational histone modification > histone acetylation > NuA4 histone acetyltransferase complex > assembly platform > platform component EAF1
Identifier: 12.3.1.1.2.1
Parent bin: Chromatin organisation > post-translational histone modification > histone acetylation > NuA4 histone acetyltransferase complex > assembly platform
